A KEGG organism pathway
Organism: Desulfobacter hydrogenophilus (Prokaryotes > Bacteria > Thermodesulfobacteriota > Desulfobacter)
The steps and any description are KEGG's general ones. This genome's genes are matched to them by orthology.
Only part of this genome's gene assignments is listed here.

Reaction sequence 1
1. L-Glutamate => N-Acetyl-L-glutamate. Acetyl-CoA + L-Glutamate <=> CoA + N-Acetyl-L-glutamate (R00259, EC 2.3.1.1). Catalysed by amino-acid N-acetyltransferase: EYB58_08960; glutamate N-acetyltransferase / amino-acid N-acetyltransferase: argJ (EYB58_14735).
2. N-Acetyl-L-glutamate => N-Acetyl-L-glutamate 5-phosphate. ATP + N-Acetyl-L-glutamate <=> ADP + N-Acetyl-L-glutamate 5-phosphate (R02649, EC 2.7.2.8). Catalysed by acetylglutamate kinase: argB (EYB58_11540).
3. N-Acetyl-L-glutamate 5-phosphate => N-Acetyl-L-glutamate 5-semialdehyde. N-Acetyl-L-glutamate 5-semialdehyde + Orthophosphate + NADP+ <=> N-Acetyl-L-glutamate 5-phosphate + NADPH + H+ (R03443, EC 1.2.1.38). Catalysed by N-acetyl-gamma-glutamyl-phosphate reductase: EYB58_00845.
4. N-Acetyl-L-glutamate 5-semialdehyde => N-Acetylornithine. N-Acetylornithine + 2-Oxoglutarate <=> N-Acetyl-L-glutamate 5-semialdehyde + L-Glutamate (R02283, EC 2.6.1.11). Catalysed by acetylornithine/N-succinyldiaminopimelate aminotransferase: EYB58_11545.
5. N-Acetylornithine <=> L-Ornithine. N-Acetylornithine + L-Glutamate <=> L-Ornithine + N-Acetyl-L-glutamate (R02282, EC 2.3.1.35). Catalysed by glutamate N-acetyltransferase / amino-acid N-acetyltransferase: argJ.

Reaction sequence 2
1. Carbamoyl phosphate + L-Ornithine => L-Citrulline. Carbamoyl phosphate + L-Ornithine <=> Orthophosphate + L-Citrulline (R01398, EC 2.1.3.3). Catalysed by ornithine carbamoyltransferase: argF (EYB58_11550).
2. L-Citrulline + L-Aspartate => N-(L-Arginino)succinate. ATP + L-Citrulline + L-Aspartate <=> AMP + Diphosphate + N-(L-Arginino)succinate (R01954, EC 6.3.4.5). Catalysed by argininosuccinate synthase: EYB58_10080.
3. N-(L-Arginino)succinate => L-Arginine + Fumarate. N-(L-Arginino)succinate <=> Fumarate + L-Arginine (R01086, EC 4.3.2.1). Catalysed by argininosuccinate lyase: argH (EYB58_11555).

Reaction sequence 3 (genes listed for only part of it)
1. Ammonia => L-Glutamine. ATP + L-Glutamate + Ammonia <=> ADP + Orthophosphate + L-Glutamine (R00253, EC 6.3.1.2). Catalysed by glutamine synthetase: glnA (EYB58_04175).
2. L-Glutamine => Carbamoyl phosphate. 2 ATP + L-Glutamine + HCO3- + H2O <=> 2 ADP + Orthophosphate + L-Glutamate + Carbamoyl phosphate (R00575, EC 6.3.5.5). Catalysed by carbamoyl-phosphate synthase large subunit: carB (EYB58_06515); carbamoyl-phosphate synthase small subunit: carA (EYB58_06520).
3. Carbamoyl phosphate => L-Citrulline. Reaction R01398 (argF), as in step 1 of reaction sequence 2.
4. L-Citrulline => N-(L-Arginino)succinate. Reaction R01954 (EYB58_10080), as in step 2 of reaction sequence 2.
5. N-(L-Arginino)succinate => L-Arginine. Reaction R01086 (argH), as in step 3 of reaction sequence 2.
6. L-Arginine => CO2 + Ammonia. Reaction R13308.

Further reactions
L-Arginine => L-Ornithine + Urea. L-Arginine + H2O <=> L-Ornithine + Urea (R00551, EC 3.5.3.1). Catalysed by arginase: rocF (EYB58_17960).
L-Glutamate <=> Ammonia. L-Glutamate + NAD+ + H2O <=> 2-Oxoglutarate + Ammonia + NADH + H+ (R00243, EC 1.4.1.2). Catalysed by glutamate dehydrogenase: EYB58_09470.
L-Glutamate <=> Ammonia. L-Glutamate + NADP+ + H2O <=> 2-Oxoglutarate + Ammonia + NADPH + H+ (R00248, EC 1.4.1.4). Catalysed by glutamate dehydrogenase (NADP+): EYB58_05695.
L-Glutamine => Ammonia. L-Glutamine + H2O <=> L-Glutamate + Ammonia (R00256, EC 3.5.1.2, 6.3.5.5). Catalysed by carbamoyl-phosphate synthase large subunit: carB; carbamoyl-phosphate synthase small subunit: carA; phosphoribosylformylglycinamidine synthase subunit PurQ / glutaminase: EYB58_13370.
2-Oxoglutarate => L-Glutamate. L-Alanine + 2-Oxoglutarate <=> Pyruvate + L-Glutamate (R00258, EC 2.6.1.2). Catalysed by alanine-synthesizing transaminase: EYB58_05150.
2-Oxoglutarate => L-Glutamate. L-Aspartate + 2-Oxoglutarate <=> Oxaloacetate + L-Glutamate (R00355, EC 2.6.1.1). Catalysed by aspartate aminotransferase: EYB58_04665.

This pathway is Arginine biosynthesis - Desulfobacter hydrogenophilus.
KEGG pathway dhg00220
Class: Metabolism > Amino acid metabolism

Modules complete in this genome
Ornithine biosynthesis, glutamate => ornithine (M00028)
Arginine biosynthesis, ornithine => arginine (M00844)
